Thiamine diphosphate biosynthesis in Tepidanaerobacter acetatoxydans Re1

Class: Cofactor biosynthesis. Proteins placed by automatic annotation (unreviewed entries).

Member: tRNA uracil 4-sulfurtransferase (EC 2.8.1.4). Genes: thiI (TEPIRE1_1719, F4LWE0)
  [ThiI sulfur-carrier protein]-S-sulfanyl-L-cysteine + a uridine in tRNA + 2 reduced [2Fe-2S]-[ferredoxin] + ATP + H(+) = [ThiI sulfur-carrier protein]-L-cysteine + a 4-thiouridine in tRNA + 2 oxidized [2Fe-2S]-[ferredoxin] + AMP + diphosphate [RHEA:24176]
  [ThiS sulfur-carrier protein]-C-terminal Gly-Gly-AMP + S-sulfanyl-L-cysteinyl-[cysteine desulfurase] + AH2 = [ThiS sulfur-carrier protein]-C-terminal-Gly-aminoethanethioate + L-cysteinyl-[cysteine desulfurase] + A + AMP + 2 H(+) [RHEA:43340]
